Organism: Confluentibacter flavum. Proteins placed by automatic annotation (unreviewed entries).

Sub-pathway: IMP from 5-formamido-1-(5-phospho-D-ribosyl)imidazole-4-carboxamide
Step 1 of 1: IMP cyclohydrolase (EC 3.5.4.10); phosphoribosylaminoimidazolecarboxamide formyltransferase (EC 2.1.2.3). Genes: purH (CSW08_12635, A0A2N3HHN9)
  IMP + H2O = 5-formamido-1-(5-phospho-D-ribosyl)imidazole-4-carboxamide [RHEA:18445]
  (6R)-10-formyltetrahydrofolate + 5-amino-1-(5-phospho-beta-D-ribosyl)imidazole-4-carboxamide = 5-formamido-1-(5-phospho-D-ribosyl)imidazole-4-carboxamide + (6S)-5,6,7,8-tetrahydrofolate [RHEA:22192]

Sub-pathway: N(1)-(5-phospho-D-ribosyl)glycinamide from 5-phospho-alpha-D-ribose 1-diphosphate
Step 2 of 2: phosphoribosylamine--glycine ligase (EC 6.3.4.13). Genes: purD (CSW08_06660, A0A2N3HLR5)
  5-phospho-beta-D-ribosylamine + glycine + ATP = N(1)-(5-phospho-beta-D-ribosyl)glycinamide + ADP + phosphate + H(+) [RHEA:17453]

Sub-pathway: N(2)-formyl-N(1)-(5-phospho-D-ribosyl)glycinamide from N(1)-(5-phospho-D-ribosyl)glycinamide (10-formyl THF route)
Step 1 of 1: phosphoribosylglycinamide formyltransferase 1 (EC 2.1.2.2). Genes: CSW08_05745 (A0A2N3HM12)
  N(1)-(5-phospho-beta-D-ribosyl)glycinamide + (6R)-10-formyltetrahydrofolate = N(2)-formyl-N(1)-(5-phospho-beta-D-ribosyl)glycinamide + (6S)-5,6,7,8-tetrahydrofolate + H(+) [RHEA:15053]

Sub-pathway: 5-amino-1-(5-phospho-D-ribosyl)imidazole from N(2)-formyl-N(1)-(5-phospho-D-ribosyl)glycinamide
Step 1 of 2: phosphoribosylformylglycinamidine synthase (EC 6.3.5.3). Genes: purL (CSW08_04215, A0A2N3HN71)
  N(2)-formyl-N(1)-(5-phospho-beta-D-ribosyl)glycinamide + L-glutamine + ATP + H2O = 2-formamido-N(1)-(5-O-phospho-beta-D-ribosyl)acetamidine + L-glutamate + ADP + phosphate + H(+) [RHEA:17129]
Step 2 of 2: phosphoribosylformylglycinamidine cyclo-ligase (EC 6.3.3.1). Genes: CSW08_05045 (A0A2N3HMI1)
  2-formamido-N(1)-(5-O-phospho-beta-D-ribosyl)acetamidine + ATP = 5-amino-1-(5-phospho-beta-D-ribosyl)imidazole + ADP + phosphate + H(+) [RHEA:23032]

Sub-pathway: 5-amino-1-(5-phospho-D-ribosyl)imidazole-4-carboxylate from 5-amino-1-(5-phospho-D-ribosyl)imidazole (N5-CAIR route)
Step 1 of 2: 5-(carboxyamino)imidazole ribonucleotide synthase (EC 6.3.4.18). Genes: purK (CSW08_17790, A0A2N3HF65)
  5-amino-1-(5-phospho-beta-D-ribosyl)imidazole + hydrogencarbonate + ATP = 5-carboxyamino-1-(5-phospho-D-ribosyl)imidazole + ADP + phosphate + 2 H(+) [RHEA:19317]
Step 2 of 2: 5-(carboxyamino)imidazole ribonucleotide mutase (EC 5.4.99.18). Genes: purE (CSW08_17795, A0A2N3HF62)
  5-carboxyamino-1-(5-phospho-D-ribosyl)imidazole + H(+) = 5-amino-1-(5-phospho-D-ribosyl)imidazole-4-carboxylate [RHEA:13193]

Sub-pathway: 5-amino-1-(5-phospho-D-ribosyl)imidazole-4-carboxamide from 5-amino-1-(5-phospho-D-ribosyl)imidazole-4-carboxylate
Step 1 of 2: phosphoribosylaminoimidazolesuccinocarboxamide synthase (EC 6.3.2.6). Genes: purC (CSW08_03080, A0A2N3HMI7)
  5-amino-1-(5-phospho-D-ribosyl)imidazole-4-carboxylate + L-aspartate + ATP = (2S)-2-[5-amino-1-(5-phospho-beta-D-ribosyl)imidazole-4-carboxamido]succinate + ADP + phosphate + 2 H(+) [RHEA:22628]
Step 2 of 2: adenylosuccinate lyase (EC 4.3.2.2). Genes: CSW08_03925 (A0A2N3HMW9)
  (2S)-2-[5-amino-1-(5-phospho-beta-D-ribosyl)imidazole-4-carboxamido]succinate = 5-amino-1-(5-phospho-beta-D-ribosyl)imidazole-4-carboxamide + fumarate [RHEA:23920]
  N(6)-(1,2-dicarboxyethyl)-AMP = fumarate + AMP [RHEA:16853]

Sub-pathway: formate from 10-formyl-5,6,7,8-tetrahydrofolate
Step 1 of 1: formyltetrahydrofolate deformylase (EC 3.5.1.10). Genes: purU (CSW08_05120, A0A2N3HMH0)
  (6R)-10-formyltetrahydrofolate + H2O = (6S)-5,6,7,8-tetrahydrofolate + formate + H(+) [RHEA:19833]

Pathway: IMP biosynthesis via de novo pathway (purine metabolism) in Confluentibacter flavum.
